S-adenosyl-L-methionine biosynthesis in Acidianus infernus

Class: Amino-acid biosynthesis. Proteins placed by automatic annotation (unreviewed entries).

Sub-pathway: S-adenosyl-L-methionine from L-methionine
Step 1 of 1: methionine adenosyltransferase (EC 2.5.1.6). Genes: mat (D1867_05325, A0A6A9QEF9)
  L-methionine + ATP + H2O = S-adenosyl-L-methionine + phosphate + diphosphate [RHEA:21080]
